Organism: Digitaria exilis
Source: MapMan bin assignment (PLAZA 5.0)

Genes assigned to this bin (6):
Dexi1A01G0021880, Dexi1B01G0020500, Dexi7A01G0013980, Dexi7B01G0014840, Dexi8A01G0003970, Dexi8B01G0003390

MapMan bin: Protein homeostasis > autophagy > initiation complex > accessory component ATG13
Identifier: 19.3.1.2
Parent bin: Protein homeostasis > autophagy > initiation complex
